Organism: Rattus norvegicus (translated from human by orthology)

Regulation collected from pathway and interaction resources:
1. Sp1 (Transcription factor Sp1) represses transcription of [this gene product] [ExTRI, GEREDB, TRRUST, DoRothEA confidence D; PMID 11299224]

Target: P2rx4
Identifier: P51577
Protein name: P2X purinoceptor 4